Organism: Draconibacterium orientale FH5T, genome GCF_000626635.1 (Bacteroidota); 7 of 13 orthologous groups of one pathway present.

- PanB, Ketopantoate hydroxymethyltransferase (COG0413; EC 2.1.2.11): FH5T_RS03340 (WP_038555709.1, 271 aa)
  (6R)-5,10-methylene-5,6,7,8-tetrahydrofolate + 3-methyl-2-oxobutanoate + H2O = 2-dehydropantoate + (6S)-5,6,7,8-tetrahydrofolate
- PanD, Aspartate 1-decarboxylase (COG0853; EC 4.1.1.11): FH5T_RS05780 (WP_038556664.1, 116 aa)
  L-aspartate + H(+) = beta-alanine + CO2
- GadA, Aspartate 1-decarboxylase (COG0076; EC 4.1.1.11): FH5T_RS13965 (WP_217643010.1, 477 aa)
  L-aspartate + H(+) = beta-alanine + CO2
- PanC, Pantothenate synthetase (pantoate--beta-alanine ligase, AMP-forming) (COG0414; EC 6.3.2.1): FH5T_RS05775 (WP_038556662.1, 278 aa)
  (R)-pantoate + beta-alanine + ATP = (R)-pantothenate + AMP + diphosphate + H(+)
- CoaBC, Phosphopantothenoylcysteine synthetase (COG0452; EC 4.1.1.36;EC 6.3.2.5): FH5T_RS22655 (WP_256999003.1, 186 aa), FH5T_RS22660 (WP_256999165.1, 193 aa)
  N-[(R)-4-phosphopantothenoyl]-L-cysteine + H(+) = (R)-4'-phosphopantetheine + CO2; (R)-4'-phosphopantothenate + L-cysteine + CTP = N-[(R)-4-phosphopantothenoyl]-L-cysteine + CMP + diphosphate + H(+)
- CoaD, Phosphopantetheine adenylyltransferase (COG0669; EC 2.7.7.3): FH5T_RS09215 (WP_038557869.1, 161 aa)
  (R)-4'-phosphopantetheine + ATP + H(+) = 3'-dephospho-CoA + diphosphate
- CoaE, Dephospho-CoA kinase (COG0237; EC 2.7.1.24): FH5T_RS01745 (WP_038554881.1, 199 aa)
  3'-dephospho-CoA + ATP = ADP + CoA + H(+)
Not found in this genome: PanE (COG1893), aPPS (COG1701), CoaA (COG1072), PanK (COG5146), PoK (COG1829), CAB4 (COG1019)

Pathway or system: Pantothenate/CoA biosynthesis.
